Organism: Parenemella sanctibonifatiensis. Proteins placed by automatic annotation (unreviewed entries).

Other members. Genes: CGZ91_07395 (A0A255EJP9), CGZ91_06880 (A0A255ENK1)

Pathway: phospholipid metabolism (lipid metabolism) in Parenemella sanctibonifatiensis.
